Organism: Boechera stricta
Source: BstrictaCyc enzyme list, placed on PMN pathways by enzyme name (computationally predicted pathway/genome database)

Reactions in order:
1. H2O + agmatine => ammonium + N-carbamoylputrescine (EC 3.5.3.12)
   enzyme: agmatine deaminase, encoded by Bostr.13470s0001
2. 2 H+ + N-carbamoylputrescine + H2O => putrescine + CO2 + ammonium (EC 3.5.1.53)
   enzyme: N-carbamoylputrescine amidohydrolase, encoded by Bostr.27991s0004
3. S-adenosyl-L-methionine + H+ => S-adenosyl 3-(methylsulfanyl)propylamine + CO2 (EC 4.1.1.50)
   enzyme: S-adenosylmethionine decarboxylase, encoded by Bostr.0556s0223, Bostr.1460s0161, Bostr.26527s0318, Bostr.2902s0331
4. putrescine + S-adenosyl 3-(methylsulfanyl)propylamine => H+ + spermidine + S-methyl-5'-thioadenosine (EC 2.5.1.16)
   enzyme: spermidine synthase, encoded by Bostr.12659s0226, Bostr.26833s0968, Bostr.13129s0498, Bostr.10273s0325
5. spermidine + S-adenosyl 3-(methylsulfanyl)propylamine => H+ + spermine + S-methyl-5'-thioadenosine (EC 2.5.1.22)
   enzyme: spermine synthase, encoded by Bostr.26833s0968, Bostr.26527s0247, Bostr.26326s0042
   follows step 3

Genes (12): Bostr.13470s0001, Bostr.27991s0004, Bostr.0556s0223, Bostr.1460s0161, Bostr.26527s0318, Bostr.2902s0331, Bostr.12659s0226, Bostr.26833s0968, Bostr.13129s0498, Bostr.10273s0325, Bostr.26527s0247, Bostr.26326s0042

The pathway described above is: superpathway of polyamine biosynthesis

Identifier: PWYQT-94
Pathway class: Amide, Amidine, Amine, and Polyamine Biosynthesis
Sub-pathways: spermine biosynthesis; spermidine biosynthesis I
Linked pathways: L-arginine -> urea cycle -> L-arginine biosynthesis II (acetyl cycle)
Evidence in the reference record: computational

Summary (from the reference record of this pathway):
General Information: The polyamines (the most common of which are putrescine, spermidine and spermine) are a group of positively charged organic polycations that are involved in many biological processes, including binding to nucleic acids, stabilizing membranes, and stimulating several enzymes. In plants, polyamines have been involved in senescence and morphogenesis [PMID 11537482]. Their specific molecular functions in vivo are however not yet fully understood. putrescine and spermidine are found in all life forms, and spermine is found mostly in eukaryotes. putrescine is formed from L-arginine by arginine decarboxylase (ADC) (this pathway or, putatively, via putrescine biosynthesis I). [Note: putrescine can also be formed directly from L-ornithine by ornithine decarboxylase (ODC; EC 4.1.1.7). However, it has been shown in the literature that Arabidopsis thaliana most likely lacks enzymes catalyzing reaction EC 4.1.1.17 [PMID 11576438] (but is present in other plant species).] There are two flavors of the ADC pathway. In both cases L-arginine is first converted to agmatine by a biosynthetic arginine decarboxylase. However, in enterobacteria and mycobacteria agmatine is converted directly to putrescine by the enzyme agmatinase (this pathway), while in higher plants, Pseudomonas spp., Aeromonas spp., and lactic bacteria, agmatine is first hydrolyzed by agmatine deiminase into N-carbamoylputrescine and ammonia, and putrescine is formed by removal of the ureido group from N-carbamoylputrescine by the enzyme N-carbamoylputrescine amidohydrolase (this pathway). spermidine and spermine are formed by the addition of a propylamine moiety to putrescine and spermidine, catalyzed by aminopropyltransferases termed spermidine and spermine synthase, respectively. The propylamine group is transferred from S-adenosyl 3-(methylthio)propylamine, which is produced by the action of the pyruvoyl-containing enzyme adenosylmethionine decarboxylase. The other product of the aminopropyltransferase reaction is S-methyl-5'-thioadenosine (MTA), which is recycled back to L-methionine. Although, in Arabidopsis, several enzyme have been predicted to have agmanitase activity, allowing the direct conversion of agmatine into putrescine, their activity remains to be confirmed.
